Gut microbiome atlas model msp_1207: Butanoate metabolism
Organism: unclassified Bacteroides (metagenomic species pangenome msp_1207)
5 reactions.
The model file names no subsystems; reactions are grouped by the subsystem or pathway that their identifiers have in BiGG, VMH, KEGG or MetaCyc, so a group may be only a fragment of its pathway.

1. Butanoyl-CoA:orthophosphate butanoyltransferase (rxn00871), EC 2.3.1.19
   Phosphate + H+ + Butyryl-CoA ⇌ CoA + Butanoylphosphate  (cytosol)

2. 4-Hydroxybutanoate:NAD+ oxidoreductase (rxn01201), EC 1.1.1.61
   NADH + H+ + 4-Oxobutanoate → NAD + 4-Hydroxybutanoate  (cytosol)

3. acetyl-CoA: 4-hydroxybutanoate CoA transferase (rxn03641), EC 2.8.3.-
   Acetyl-CoA + 4-Hydroxybutanoate ⇌ Acetate + 4-Hydroxybutyryl-CoA  (cytosol)

4. 4-hydroxybutyryl-CoA dehydratase (rxn03642), EC 4.2.1.120
   4-Hydroxybutyryl-CoA ⇌ H2O + 3-Butenoyl-CoA  (cytosol)

5. Vinylacetyl-CoA delta3-delta2-isomerase (rxn02171), EC 5.3.3.3
   3-Butenoyl-CoA ⇌ Crotonyl-CoA  (cytosol)